18 > 4 > 1 > 21
Solanum tuberosum, MapMan bin assignment (Mercator4 v7, UniTato)

Identifier: 18.4.1.21
Parent bin: Protein modification > phosphorylation > TKL protein kinase activities

Genes assigned to this bin (16):
Soltu.DM.02G029900 Soltu.DM.02G020560 Soltu.DM.02G034090 Soltu.DM.03G035800 Soltu.DM.01G037850 Soltu.DM.06G030430 Soltu.DM.01G037860 Soltu.DM.09G025630 Soltu.DM.12G005500 Soltu.DM.02G008870 Soltu.DM.07G016280 Soltu.DM.11G022850 Soltu.DM.05G026880 Soltu.DM.01G037870 Soltu.DM.02G029910 Soltu.DM.09G025640
